Chlorella Ohadii GEM (fayazsoleymani/c_ohadii_GEM): glycolysis III (from glucose)
Organism: Chlorella ohadii
10 reactions and 21 genes.

1. phosphoglycerate kinase;3-phosphoglycerate kinase, EC 2.7.2.3
   ATP + 3-phospho-D-glycerate -> 3-phospho-D-glyceroyl phosphate + ADP  (chloroplast)
   Genes: KAI7844575.1 or KAI7841103.1
   KEGG R01512

2. triosephosphate isomerase;D-glyceraldehyde-3-phosphate aldose-ketose-isomerase;triose phosphate isomerase;triose-phosphate isomerase
   D-glyceraldehyde 3-phosphate -> glycerone phosphate  (chloroplast)
   Genes: KAI7844483.1 or KAI7844482.1 or KAI7837786.1

3. fructose-1,6-bisphosphate aldolase;D-fructose-1,6-bisphosphate D-glyceraldehyde-3-phosphate-lyase (glycerone-phosphate-forming);fructose bisphosphate aldolase;fructose-bisphosphate aldolase;D-fructose 1,6-bisphosphate aldolase, EC 4.1.2.13
   D-glyceraldehyde 3-phosphate + glycerone phosphate -> beta-D-fructose 1,6-bisphosphate  (chloroplast)
   Genes: KAI7838012.1 or KAI7844816.1 or KAI7840764.1 or KAI7838013.1 or KAI7840511.1
   KEGG R01068

4. 6-phosphofructose kinase;6-phosphofructokinase, EC 2.7.1.11
   ATP + beta-D-fructofuranose 6-phosphate -> beta-D-fructose 1,6-bisphosphate + H+ + ADP  (chloroplast)
   Genes: KAI7838960.1
   KEGG R00756

5. triosephosphate isomerase;D-glyceraldehyde-3-phosphate aldose-ketose-isomerase;triose phosphate isomerase;triose-phosphate isomerase_mitochondrion
   D-glyceraldehyde 3-phosphate -> glycerone phosphate  (mitochondrion)
   Genes: KAI7837786.1

6. glyceraldehyde-3-phosphate dehydrogenase;NAD-dependent glyceraldehyde-3-phosphate dehydrogenase;glyceraldehyde 3-phosphate dehydrogenase;NAD+-dependent glyceraldehyde-3-phosphate dehydrogenase, EC 1.2.1.12
   3-phospho-D-glyceroyl phosphate + NADH + H+ -> NAD+ + phosphate + D-glyceraldehyde 3-phosphate  (cytoplasm)
   Genes: KAI7835402.1 or KAI7839438.1 or KAI7837751.1 or KAI7835403.1
   KEGG R01061

7. triosephosphate isomerase;D-glyceraldehyde-3-phosphate aldose-ketose-isomerase;triose phosphate isomerase;triose-phosphate isomerase_cytoplasm
   D-glyceraldehyde 3-phosphate -> glycerone phosphate  (cytoplasm)
   Genes: KAI7844483.1 or KAI7844482.1

8. phosphoglycerate enolase;phosphopyruvate hydratase, EC 4.2.1.11
   phosphoenolpyruvate + H2O -> 2-phospho-D-glycerate  (cytoplasm)
   Genes: KAI7836164.1
   KEGG R00658

9. 2,3-bisphosphoglycerate-independent phosphoglycerate mutase;2,3-bisphosphoglycerate-dependent phosphoglycerate mutase;cofactor-independent phosphoglycerate mutase, EC 5.4.2.12
   2-phospho-D-glycerate -> 3-phospho-D-glycerate  (cytoplasm)
   Genes: KAI7842857.1 or KAI7837955.1 or KAI7845742.1
   KEGG R01518

10. glucose-6-phosphate isomerase;phosphoglucose isomerase;phosphohexose isomerase;glucose 6-phosphate isomerase;Glucose-6-phosphate isomerase, EC 5.3.1.9
   D-glucopyranose-6-phosphate -> 6-O-phosphonato-beta-D-fructofuranose  (cytoplasm)
   Genes: KAI7835527.1 and KAI7837397.1
   KEGG R00771 Closed in the default model.